Pathway: Teichoic acid biosynthesis - Castellaniella defragrans
KEGG pathway cdn00552
Organism: Castellaniella defragrans (Prokaryotes > Bacteria > Betaproteobacteria > Castellaniella)
Projected from a reference pathway through KEGG orthologs, so not all of it need apply to this organism.
Class: Metabolism > Glycan biosynthesis and metabolism

Teichoic acids (TAs) are a class of cell surface glycopolymers found in the cell wall of Gram-positive bacteria. They are anionic polymers consisting of glycerol phosphate (GroP) or ribitol phosphate (RboP) repeat units linked by phosphodiester bonds. There are two types of teichoic acids: wall teichoic acid (WTA), which is attached to peptidoglycan by a disaccharide linkage unit, and lipoteichoic acid (LTA), which is attached to the plasma membrane by the Glc-DAG anchor. The repat units of both WTA and LTA may further be modified by glycosyl residues and/or D-alanine esters, generating structural variations.

## Reactions
* di-trans,poly-cis-Undecaprenyl diphosphate => di-trans,poly-cis-Undecaprenyl phosphate. di-trans,poly-cis-Undecaprenyl diphosphate + H2O <=> di-trans,poly-cis-Undecaprenyl phosphate + Orthophosphate (R05627, EC 3.6.1.27). Catalysed by undecaprenyl-diphosphatase: BN940_02601.
